(R)-mevalonate biosynthesis in Microsporum canis CBS 113480

Class: Metabolic intermediate biosynthesis. Proteins placed by automatic annotation (unreviewed entries).

Sub-pathway: (R)-mevalonate from acetyl-CoA
Step 3 of 3: hydroxymethylglutaryl-CoA reductase (NADPH) (EC 1.1.1.34). Genes: MCYG_02459 (C5FFV5), MCYG_05671 (C5FSJ9)
  (R)-mevalonate + 2 NADP(+) + CoA = (3S)-3-hydroxy-3-methylglutaryl-CoA + 2 NADPH + 2 H(+) [RHEA:15989]
